Organism: Caldicellulosiruptor hydrothermalis 108. Proteins placed by automatic annotation (unreviewed entries).

Sub-pathway: thiamine phosphate from 4-amino-2-methyl-5-diphosphomethylpyrimidine and 4-methyl-5-(2-phosphoethyl)-thiazole
Step 1 of 1: thiamine phosphate synthase (EC 2.5.1.3). Genes: thiE (Calhy_2276, E4Q8D3)
  4-methyl-5-(2-phosphooxyethyl)-thiazole + 4-amino-2-methyl-5-(diphosphooxymethyl)pyrimidine + H(+) = thiamine phosphate + diphosphate [RHEA:22328]
  2-[(2R,5Z)-2-carboxy-4-methylthiazol-5(2H)-ylidene]ethyl phosphate + 4-amino-2-methyl-5-(diphosphooxymethyl)pyrimidine + 2 H(+) = thiamine phosphate + CO2 + diphosphate [RHEA:47844]
  2-(2-carboxy-4-methylthiazol-5-yl)ethyl phosphate + 4-amino-2-methyl-5-(diphosphooxymethyl)pyrimidine + 2 H(+) = thiamine phosphate + CO2 + diphosphate [RHEA:47848]

Not placed at a step:
Member: tRNA uracil 4-sulfurtransferase (EC 2.8.1.4). Genes: thiI (Calhy_1191, E4Q8Z2)
  [ThiI sulfur-carrier protein]-S-sulfanyl-L-cysteine + a uridine in tRNA + 2 reduced [2Fe-2S]-[ferredoxin] + ATP + H(+) = [ThiI sulfur-carrier protein]-L-cysteine + a 4-thiouridine in tRNA + 2 oxidized [2Fe-2S]-[ferredoxin] + AMP + diphosphate [RHEA:24176]
  [ThiS sulfur-carrier protein]-C-terminal Gly-Gly-AMP + S-sulfanyl-L-cysteinyl-[cysteine desulfurase] + AH2 = [ThiS sulfur-carrier protein]-C-terminal-Gly-aminoethanethioate + L-cysteinyl-[cysteine desulfurase] + A + AMP + 2 H(+) [RHEA:43340]
Member: thiazole synthase (EC 2.8.1.10). Genes: Calhy_2279 (E4Q8D6)
  [ThiS sulfur-carrier protein]-C-terminal-Gly-aminoethanethioate + 2-iminoacetate + 1-deoxy-D-xylulose 5-phosphate = [ThiS sulfur-carrier protein]-C-terminal Gly-Gly + 2-[(2R,5Z)-2-carboxy-4-methylthiazol-5(2H)-ylidene]ethyl phosphate + 2 H2O + H(+) [RHEA:26297]

Pathway: thiamine diphosphate biosynthesis (cofactor biosynthesis) in Caldicellulosiruptor hydrothermalis 108.
